Coenzyme A biosynthesis in Amycolatopsis vancoresmycina DSM 44592

Class: Cofactor biosynthesis. Proteins placed by automatic annotation (unreviewed entries).

Sub-pathway: CoA from (R)-pantothenate
Step 1 of 5: pantothenate kinase (EC 2.7.1.33). Genes: coaA (H480_30856, R1FZB7), coaX (H480_12187, R1GA81)
  (R)-pantothenate + ATP = (R)-4'-phosphopantothenate + ADP + H(+) [RHEA:16373]
Step 3 of 5: phosphopantothenoylcysteine decarboxylase (EC 4.1.1.36); phosphopantothenate--cysteine ligase (CTP) (EC 6.3.2.5). Genes: coaBC (H480_24647, R1G326)
  N-[(R)-4-phosphopantothenoyl]-L-cysteine + H(+) = (R)-4'-phosphopantetheine + CO2 [RHEA:16793]
  (R)-4'-phosphopantothenate + L-cysteine + CTP = N-[(R)-4-phosphopantothenoyl]-L-cysteine + CMP + diphosphate + H(+) [RHEA:19397]
Step 4 of 5: pantetheine-phosphate adenylyltransferase (EC 2.7.7.3). Genes: coaD (H480_21057, R1I1Y9)
  (R)-4'-phosphopantetheine + ATP + H(+) = 3'-dephospho-CoA + diphosphate [RHEA:19801]
